Isopentenyl diphosphate biosynthesis via DXP pathway in Spiroplasma floricola 23-6

Class: Isoprenoid biosynthesis. Proteins placed by automatic annotation (unreviewed entries).

Sub-pathway: isopentenyl diphosphate from 1-deoxy-D-xylulose 5-phosphate
Step 1 of 6: 1-deoxy-D-xylulose-5-phosphate reductoisomerase (EC 1.1.1.267). Genes: dxr (SFLOR_v1c07950, A0A2K8SEL6)
  2-C-methyl-D-erythritol 4-phosphate + NADP(+) = 1-deoxy-D-xylulose 5-phosphate + NADPH + H(+) [RHEA:13717]
Step 4 of 6: 2-C-methyl-D-erythritol 2,4-cyclodiphosphate synthase (EC 4.6.1.12). Genes: ispF (SFLOR_v1c11080, A0A2K8SFD8)
  4-CDP-2-C-methyl-D-erythritol 2-phosphate = 2-C-methyl-D-erythritol 2,4-cyclic diphosphate + CMP [RHEA:23864]
Step 5 of 6: (E)-4-hydroxy-3-methylbut-2-enyl-diphosphate synthase (flavodoxin) (EC 1.17.7.3). Genes: ispG (SFLOR_v1c03040, A0A2K8SD22)
  (2E)-4-hydroxy-3-methylbut-2-enyl diphosphate + oxidized [flavodoxin] + H2O + 2 H(+) = 2-C-methyl-D-erythritol 2,4-cyclic diphosphate + reduced [flavodoxin] [RHEA:43604]
Step 6 of 6: 4-hydroxy-3-methylbut-2-enyl diphosphate reductase (EC 1.17.7.4). Genes: ispH (SFLOR_v1c07730, A0A2K8SEF3)
  dimethylallyl diphosphate + 2 oxidized [2Fe-2S]-[ferredoxin] + H2O = (2E)-4-hydroxy-3-methylbut-2-enyl diphosphate + 2 reduced [2Fe-2S]-[ferredoxin] + 2 H(+) [RHEA:24825]
  isopentenyl diphosphate + 2 oxidized [2Fe-2S]-[ferredoxin] + H2O = (2E)-4-hydroxy-3-methylbut-2-enyl diphosphate + 2 reduced [2Fe-2S]-[ferredoxin] + 2 H(+) [RHEA:24488]
